Pathway: Aminobenzoate degradation - Desulfobulbus propionicus
KEGG pathway dpr00627
Organism: Desulfobulbus propionicus (Prokaryotes > Bacteria > Thermodesulfobacteriota > Desulfobulbus)
Genes are placed on KEGG's reference pathway by orthology. The organism may not use every step.
Class: Metabolism > Xenobiotics biodegradation and metabolism

[Reactions]
Benzoyl phosphate => Benzoate. Benzoyl phosphate + H2O <=> Benzoate + Orthophosphate (R01421, EC 3.6.1.7). Catalysed by acylphosphatase: Despr_2622.
Phenol => 4-Hydroxybenzoate. 4-Hydroxybenzoate <=> Phenol + CO2 (R01238, EC 4.1.1.61). Catalysed by 4-hydroxybenzoate decarboxylase subunit C: Despr_2967.
